Organism: Caenibius tardaugens NBRC 16725. Proteins placed by automatic annotation (unreviewed entries).

Member: 3-hydroxyacyl-CoA dehydrogenase (EC 1.1.1.35). Genes: NT2_01_05640 (U2YHV7), NT2_04_00430 (U2YK38), NT2_05_00630 (U2YL85), NT2_24_00050 (U2YQB9)
  a (3S)-3-hydroxyacyl-CoA + NAD(+) = a 3-oxoacyl-CoA + NADH + H(+) [RHEA:22432]
Other members. Genes: NT2_20_00090 (U2YQ90)

Pathway: fatty acid beta-oxidation (lipid metabolism) in Caenibius tardaugens NBRC 16725.
